Organism: Armillaria gallica. Proteins placed by automatic annotation (unreviewed entries).

Sub-pathway: L-serine from 3-phospho-D-glycerate
Step 2 of 3: phosphoserine transaminase (EC 2.6.1.52). Genes: ARMGADRAFT_923193 (A0A2H3E5U7)
  O-phospho-L-serine + 2-oxoglutarate = 3-phosphooxypyruvate + L-glutamate [RHEA:14329]
  4-(phosphooxy)-L-threonine + 2-oxoglutarate = (R)-3-hydroxy-2-oxo-4-phosphooxybutanoate + L-glutamate [RHEA:16573]

Pathway: L-serine biosynthesis (amino-acid biosynthesis) in Armillaria gallica.
